A KEGG organism pathway
Organism: Sardina pilchardus (sardine) (Eukaryotes > Animals > Fishes > other Teleostei)
Projected from a reference pathway through KEGG orthologs, so not all of it need apply to this organism.

## Genes
* eef1a1a (134063634): (RefSeq) elongation factor 1-alpha 1a [K03231]
* eef1a1l3 (134066077): (RefSeq) elongation factor 1-alpha-like [K03231]
* 134073062: elongation factor 1-alpha, somatic form-like [K03231]
* 134073063: elongation factor 1-alpha [K03231]
* eef1a2 (134087787): (RefSeq) elongation factor 1-alpha 2 [K03231]
* eef1a1b (134090164): (RefSeq) elongation factor 1-alpha 1b [K03231]
* senp2 (134071089): (RefSeq) sentrin-specific protease 2 isoform X1 [K03345; EC 3.4.22.68]
* nmd3 (134100253): 60S ribosomal export protein NMD3 [K07562]
* 134066112: GTP-binding nuclear protein Ran-like [K07936]
* ran (134068843): (RefSeq) GTP-binding nuclear protein Ran [K07936]
* tprb (134102068): (RefSeq) translocated promoter region b, nuclear basket protein [K09291]
* ube2ib (134070038): ubiquitin-conjugating enzyme E2 I [K10577]
* 134076498: ubiquitin-conjugating enzyme E2 I [K10577]
* sumo3a (134071199): (RefSeq) small ubiquitin-related modifier 3-like [K12160]
* sumo1 (134071289): (RefSeq) small ubiquitin-related modifier 1 [K12160]
* 134076922: small ubiquitin-related modifier 2-like isoform X1 [K12160]
* 134078820: small ubiquitin-related modifier 1-like [K12160]
* sumo3b (134079141): (RefSeq) small ubiquitin-related modifier 3 [K12160]
* 134094297: small ubiquitin-related modifier 2 [K12160]
* ranbp2 (134078605): (RefSeq) E3 SUMO-protein ligase RanBP2 isoform X1 [K12172; EC 2.3.2.-]
* ddx39b (134072467): (RefSeq) DEAD (Asp-Glu-Ala-Asp) box polypeptide 39B [K12812; EC 5.6.2.7]
* acin1b (134059928): (RefSeq) apoptotic chromatin condensation inducer 1b isoform X1 [K12875]
* rbm8a (134082807): (RefSeq) RNA-binding protein 8A isoform X1 [K12876]
* magoh (134102655): (RefSeq) protein mago nashi homolog [K12877]
* thoc1 (134072957): (RefSeq) THO complex subunit 1 [K12878]
* thoc2 (134068528): (RefSeq) THO complex subunit 2 [K12879]
* thoc3 (134069224): (RefSeq) THO complex subunit 3 [K12880]
* alyref (134069770): (RefSeq) THO complex subunit 4 [K12881]
* 134094037: THO complex subunit 4-like [K12881]
* 134095839: nuclear cap-binding protein subunit 1 [K12882]
* ncbp2 (134102608): (RefSeq) nuclear cap-binding protein subunit 2 isoform X1 [K12883]
* eif4a3 (134082855): (RefSeq) eukaryotic initiation factor 4A-III [K13025; EC 5.6.2.7]
* pnn (134067701): (RefSeq) pinin [K13114]
* snupn (134094226): snurportin-1 [K13151]
* srrm1 (134068184): (RefSeq) serine/arginine repetitive matrix protein 1 isoform X1 [K13171]
* thoc5 (134059431): (RefSeq) THO complex subunit 5 homolog [K13174]
* thoc6 (134076913): (RefSeq) THO complex subunit 6 homolog [K13175]
* thoc7 (134092798): (RefSeq) THO complex subunit 7 homolog isoform X1 [K13176]
* sec13 (134093094): (RefSeq) protein SEC13 homolog [K14004]
* nxf1b (134080326): (RefSeq) nuclear RNA export factor 1 [K14284]
* 134095568: nuclear RNA export factor 1-like isoform X1 [K14284]
* nxt2 (134068807): (RefSeq) NTF2-related export protein 2 [K14285]
* xpot (134062352): exportin-T [K14288]
* 134064336: exportin-5 [K14289]
* xpo1b (134063539): (RefSeq) exportin-1 isoform X1 [K14290]
* xpo1a (134089837): (RefSeq) exportin-1 isoform X1 [K14290]
* phax (134101441): phosphorylated adapter RNA export protein [K14291]
* kpnb1 (134077049): importin subunit beta-1 [K14293]
* pym1 (134087541): (RefSeq) partner of Y14 and mago [K14294]
* nup50 (134062597): (RefSeq) nuclear pore complex protein Nup50 isoform X1 [K14295]
* nup153 (134072206): (RefSeq) nuclear pore complex protein Nup153 isoform X1 [K14296]
* nup98 (134072262): (RefSeq) nuclear pore complex protein Nup98-Nup96 isoform X1 [K14297]
* rae1 (134092840): (RefSeq) mRNA export factor isoform X1 [K14298]
* seh1l (134072184): (RefSeq) nucleoporin SEH1 [K14299]
* nup133 (134095456): (RefSeq) nuclear pore complex protein Nup133 [K14300]
* nup107 (134071344): (RefSeq) nuclear pore complex protein Nup107 [K14301]
* nup37 (134062537): (RefSeq) LOW QUALITY PROTEIN: nucleoporin Nup37 [K14302]
* nup160 (134093883): (RefSeq) nuclear pore complex protein Nup160 [K14303]
* nup85 (134076924): (RefSeq) nuclear pore complex protein Nup85 [K14304]
* nup43 (134097367): (RefSeq) nucleoporin Nup43 [K14305]
* nup62l (134069083): (RefSeq) nucleoporin 62 like [K14306]
* nup58 (134065672): (RefSeq) LOW QUALITY PROTEIN: nucleoporin p58/p45 [K14307]
* nup54 (134100885): (RefSeq) nucleoporin p54 isoform X1 [K14308]
* nup93 (134094253): (RefSeq) nuclear pore complex protein Nup93 isoform X1 [K14309]
* nup205 (134093448): (RefSeq) nuclear pore complex protein Nup205 [K14310]
* nup188 (134100656): (RefSeq) nucleoporin NUP188 [K14311]
* nup155 (134071674): (RefSeq) nuclear pore complex protein Nup155 [K14312]
* nup35 (134078339): (RefSeq) nucleoporin NUP35 [K14313]
* 134083416: nuclear pore membrane glycoprotein 210-like [K14314]
* nup210 (134087474): (RefSeq) nuclear pore membrane glycoprotein 210 [K14314]
* ndc1 (134065936): (RefSeq) nucleoporin NDC1 isoform X1 [K14315]
* pom121 (134080531): (RefSeq) nuclear envelope pore membrane protein POM 121 [K14316]
* nup214 (134101021): (RefSeq) nuclear pore complex protein Nup214 isoform X1 [K14317]
* 134072417: nucleoporin 88-like [K14318]
* nup88 (134079748): (RefSeq) LOW QUALITY PROTEIN: nucleoporin 88 [K14318]
* rangap1b (134070212): (RefSeq) ran GTPase-activating protein 1b [K14319]
* 134076651: ran GTPase-activating protein 1-like [K14319]
* aaas (134076419): (RefSeq) aladin [K14320]
* nup42 (134073006): (RefSeq) nucleoporin NUP42 [K14321]
* casc3 (134077257): (RefSeq) protein CASC3 isoform X1 [K14323]
* sap18 (134078501): (RefSeq) histone deacetylase complex subunit SAP18 [K14324]
* 134070278: RNA-binding protein with serine-rich domain 1-like [K14325]
* 134077086: RNA-binding protein with serine-rich domain 1 [K14325]
* upf1 (134066876): (RefSeq) regulator of nonsense transcripts 1 [K14326; EC 5.6.2.5, 5.6.2.3]
* 134102697: regulator of nonsense transcripts 1-like [K14326; EC 5.6.2.5, 5.6.2.3]
* upf2 (134061912): (RefSeq) regulator of nonsense transcripts 2 isoform X1 [K14327]
* upf3b (134068897): (RefSeq) regulator of nonsense transcripts 3B [K14328]
* upf3a (134078358): (RefSeq) regulator of nonsense transcripts 3A isoform X1 [K14328]
* kpna6 (134072678): importin subunit alpha-6/7 [K15042]
* kpna5 (134082478): importin subunit alpha-6/7 [K15042]
* kpna2 (134076846): importin subunit alpha-1/8 [K15043]
* 134093338: importin subunit alpha-1/8 [K15043]
* tnpo3 (134062125): transportin-3 [K15436]
* cse1l (134091795): exportin-2 (importin alpha re-exporter) [K18423]
* xpo7 (134100853): (RefSeq) exportin-7 isoform X1 [K18460]
* ddx19a (134087586): (RefSeq) ATP-dependent RNA helicase DDX19A isoform X1 [K18655; EC 5.6.2.7]
* ddx19b (134092507): (RefSeq) ATP-dependent RNA helicase DDX19B [K18655; EC 5.6.2.7]
* gle1 (134088395): (RefSeq) mRNA export factor GLE1 isoform X1 [K18723]
* 134070660: LOW QUALITY PROTEIN: transportin-2-like [K18727]
* tnpo2b (134095319): (RefSeq) transportin-2 isoform X1 [K18727]
* tnpo1 (134100956): (RefSeq) transportin-1 isoform X1 [K18752]
* ipo8 (134062360): (RefSeq) importin-8 isoform X1 [K18755]
* ipo4 (134066048): importin-4 [K20221]
* ipo5 (134070795): importin-5 [K20222]
* ipo7 (134069279): importin-7 [K20223]
* ipo9 (134092361): importin-9 [K20224]
* tmem33 (134069045): transmembrane protein 33 [K20724]
* kpna3 (134070918): importin subunit alpha-4/3 [K23583]
* kpna4 (134100249): importin subunit alpha-4/3 [K23583]
* kpna1 (134066306): importin subunit alpha-5 [K23940]
* ahctf1 (134067222): protein ELYS [K25129]
* ipo11 (134059955): importin-11 [K25201]
* xpo4 (134078504): exportin-4 [K25203]
* xpo6 (134076670): exportin-6 [K25204]

This pathway is Nucleocytoplasmic transport - Sardina pilchardus (sardine).
KEGG pathway spil03013
Class: Genetic Information Processing > Translation

The exchange of molecules between the nucleus and cytoplasm is mediated through nuclear pore complexes (NPCs) embedded in the nuclear envelope. The NPC is composed of highly conserved, distinct structural modules: the inner pore ring, the cytoplasmic and nuclear rings as well as the cytoplasmic filaments and the nuclear basket. Nuclear transport receptors (e.g. importins and exportins) mediate translocation of cargos through the NPC. Cargo proteins harbouring a nuclear export signal (NES) bind to exportins and Ran-GTP to form an export complex in the nucleoplasm. Nuclear export of bulk mRNA is provided by the non-karyopherin transport proteins TAP-p15 in a Ran-GTP-independent manner. Several EJC factors are known to function in mRNA export.
